L-histidine biosynthesis in Larkinella rosea

Class: Amino-acid biosynthesis. Proteins placed by automatic annotation (unreviewed entries).

Sub-pathway: L-histidine from 5-phospho-alpha-D-ribose 1-diphosphate
Step 1 of 9: ATP phosphoribosyltransferase (EC 2.4.2.17). Genes: hisG (EHT25_06450, A0A3P1C2T9)
  1-(5-phospho-beta-D-ribosyl)-ATP + diphosphate = 5-phospho-alpha-D-ribose 1-diphosphate + ATP [RHEA:18473]
Step 3 of 9: phosphoribosyl-AMP cyclohydrolase (EC 3.5.4.19); phosphoribosyl-ATP diphosphatase (EC 3.6.1.31). Genes: hisI (EHT25_26550, A0A3P1BC29)
  1-(5-phospho-beta-D-ribosyl)-5'-AMP + H2O = 1-(5-phospho-beta-D-ribosyl)-5-[(5-phospho-beta-D-ribosylamino)methylideneamino]imidazole-4-carboxamide [RHEA:20049]
  1-(5-phospho-beta-D-ribosyl)-ATP + H2O = 1-(5-phospho-beta-D-ribosyl)-5'-AMP + diphosphate + H(+) [RHEA:22828]
Step 4 of 9: 1-(5-phosphoribosyl)-5-[(5-phosphoribosylamino)methylideneamino]imidazole-4-carboxamide isomerase (EC 5.3.1.16). Genes: hisA (EHT25_26540, A0A3P1BBX2)
  1-(5-phospho-beta-D-ribosyl)-5-[(5-phospho-beta-D-ribosylamino)methylideneamino]imidazole-4-carboxamide = 5-[(5-phospho-1-deoxy-D-ribulos-1-ylimino)methylamino]-1-(5-phospho-beta-D-ribosyl)imidazole-4-carboxamide [RHEA:15469]
Step 5 of 9: imidazole glycerol-phosphate synthase (EC 4.3.2.10). Genes: hisF (EHT25_26545, A0A3P1BC23)
  5-[(5-phospho-1-deoxy-D-ribulos-1-ylimino)methylamino]-1-(5-phospho-beta-D-ribosyl)imidazole-4-carboxamide + L-glutamine = D-erythro-1-(imidazol-4-yl)glycerol 3-phosphate + 5-amino-1-(5-phospho-beta-D-ribosyl)imidazole-4-carboxamide + L-glutamate + H(+) [RHEA:24793]
Step 5 of 9: imidazole glycerol-phosphate synthase (EC 4.3.2.10); glutaminase (EC 3.5.1.2). Genes: hisH (EHT25_26535, A0A3P1BBT5)
  5-[(5-phospho-1-deoxy-D-ribulos-1-ylimino)methylamino]-1-(5-phospho-beta-D-ribosyl)imidazole-4-carboxamide + L-glutamine = D-erythro-1-(imidazol-4-yl)glycerol 3-phosphate + 5-amino-1-(5-phospho-beta-D-ribosyl)imidazole-4-carboxamide + L-glutamate + H(+) [RHEA:24793]
  L-glutamine + H2O = L-glutamate + NH4(+) [RHEA:15889]
Step 6 of 9: imidazoleglycerol-phosphate dehydratase (EC 4.2.1.19); histidinol-phosphatase (EC 3.1.3.15). Genes: hisB (EHT25_03095, A0A3P1C060)
  D-erythro-1-(imidazol-4-yl)glycerol 3-phosphate = 3-(imidazol-4-yl)-2-oxopropyl phosphate + H2O [RHEA:11040]
  L-histidinol phosphate + H2O = L-histidinol + phosphate [RHEA:14465]
Step 7 of 9: histidinol-phosphate transaminase (EC 2.6.1.9). Genes: hisC (EHT25_06470, A0A3P1C1Y2)
  L-histidinol phosphate + 2-oxoglutarate = 3-(imidazol-4-yl)-2-oxopropyl phosphate + L-glutamate [RHEA:23744]
Step 9 of 9: histidinol dehydrogenase (EC 1.1.1.23). Genes: hisD (EHT25_06455, A0A3P1C285)
  L-histidinol + 2 NAD(+) + H2O = L-histidine + 2 NADH + 3 H(+) [RHEA:20641]
